S-adenosyl-L-methionine biosynthesis in Tranquillimonas rosea

Class: Amino-acid biosynthesis. Proteins placed by automatic annotation (unreviewed entries).

Sub-pathway: S-adenosyl-L-methionine from L-methionine
Step 1 of 1: methionine adenosyltransferase (EC 2.5.1.6). Genes: metK (SAMN04490244_11474, A0A1H9WYB3)
  L-methionine + ATP + H2O = S-adenosyl-L-methionine + phosphate + diphosphate [RHEA:21080]
